# Valine, leucine and isoleucine degradation - Muribaculum gordoncarteri
KEGG pathway mgod00280
Organism: Muribaculum gordoncarteri (Prokaryotes > Bacteria > Bacteroidota > Muribaculum)
Genes are placed on KEGG's reference pathway by orthology. The organism may not use every step.
Class: Metabolism > Amino acid metabolism

Propanoyl-CoA metabolism, propanoyl-CoA => succinyl-CoA (module M00741, partly present):
Step 1: Propanoyl-CoA => (S)-Methylmalonyl-CoA. Reaction R01859. No gene is listed for this step.
Step 2: (S)-Methylmalonyl-CoA <=> (R)-Methylmalonyl-CoA. (R)-Methylmalonyl-CoA <=> (S)-Methylmalonyl-CoA (R02765, EC 5.1.99.1). Catalysed by methylmalonyl-CoA/ethylmalonyl-CoA epimerase: mce (E7746_00055), mce (E7746_02540).
Step 3: (R)-Methylmalonyl-CoA <=> Succinyl-CoA (R00833, EC 5.4.99.2). Catalysed by methylmalonyl-CoA mutase: mutA (E7746_05560), scpA (E7746_05565).

Further reactions:
* L-Leucine <=> 4-Methyl-2-oxopentanoate. L-Leucine + 2-Oxoglutarate <=> 4-Methyl-2-oxopentanoate + L-Glutamate (R01090, EC 2.6.1.42). Catalysed by branched-chain amino acid aminotransferase: E7746_13400.
* Enzyme N6-(dihydrolipoyl)lysine => Enzyme N6-(lipoyl)lysine. Enzyme N6-(dihydrolipoyl)lysine + NAD+ <=> Enzyme N6-(lipoyl)lysine + NADH + H+ (R07618, EC 1.8.1.4). Catalysed by dihydrolipoyl dehydrogenase: lpdA (E7746_04475).
* L-Valine <=> 3-Methyl-2-oxobutanoic acid. L-Valine + 2-Oxoglutarate <=> 3-Methyl-2-oxobutanoic acid + L-Glutamate (R01214, EC 2.6.1.42). Catalysed by branched-chain amino acid aminotransferase: E7746_13400.
* L-Isoleucine <=> (S)-3-Methyl-2-oxopentanoic acid. L-Isoleucine + 2-Oxoglutarate <=> (S)-3-Methyl-2-oxopentanoic acid + L-Glutamate (R02199, EC 2.6.1.42). Catalysed by branched-chain amino acid aminotransferase: E7746_13400.
